Tyrosine, Tryptophan, and Phenylalanine Metabolism in Leptospira wolffii serovar Khorat str Khorat H2
Subsystem of EMBL GEMs Leptospira wolffii serovar Khorat str Khorat H2, a genome-scale metabolic model of Leptospira wolffii serovar Khorat str Khorat H2. It holds 20 reactions and 27 genes.
The model file names no subsystems; reactions are grouped by the subsystem or pathway that their identifiers have in BiGG, VMH, KEGG or MetaCyc, so a group may be only a fragment of its pathway.

- D-Erythrose 4-phosphate + H2O + Phosphoenolpyruvate => 2-Dehydro-3-deoxy-D-arabino-heptonate 7-phosphate + Phosphate in the cytosol. 3-deoxy-D-arabino-heptulosonate 7-phosphate synthetase (EC 2.5.1.54), encoded by WP_016546347.1.
- 2-Dehydro-3-deoxy-D-arabino-heptonate 7-phosphate => 3-Dehydroquinate + Phosphate in the cytosol. 3-dehydroquinate synthase (EC 4.2.3.4), encoded by WP_016543861.1.
- 3-Dehydroquinate => 3-Dehydroshikimate + H2O in the cytosol. 3-dehydroquinate dehydratase, irreversible (EC 4.2.1.10), encoded by WP_016546763.1.
- 3-Dehydroshikimate + H+ + Nicotinamide adenine dinucleotide phosphate - reduced <=> Nicotinamide adenine dinucleotide phosphate + Shikimate in the cytosol. Shikimate dehydrogenase (EC 1.1.1.282), encoded by WP_016547285.1.
- ATP + Shikimate => ADP + H+ + Shikimate 5-phosphate in the cytosol. Shikimate kinase (EC 2.7.1.71), encoded by WP_016545440.1.
- Phosphoenolpyruvate + Shikimate 5-phosphate <=> 5-O-(1-Carboxyvinyl)-3-phosphoshikimate + Phosphate in the cytosol. 3-phosphoshikimate 1-carboxyvinyltransferase (EC 2.5.1.19), encoded by WP_016544056.1.
- 5-O-(1-Carboxyvinyl)-3-phosphoshikimate => Chorismate + Phosphate in the cytosol. Chorismate synthase (EC 4.2.3.5), encoded by WP_016546111.1.
- Chorismate + L-Glutamine => Anthranilate + L-Glutamate + H+ + Pyruvate in the cytosol. Anthranilate synthase (EC 4.1.3.27), encoded by WP_016543955.1 or WP_016547374.1 or (WP_016546633.1 and WP_016546700.1) or (WP_016546633.1 and WP_016547374.1) or (WP_016547187.1 and WP_016547374.1).
- Anthranilate + 5-Phospho-alpha-D-ribose 1-diphosphate => Diphosphate + N-(5-Phospho-D-ribosyl)anthranilate in the cytosol. Anthranilate phosphoribosyltransferase (EC 2.4.2.18), encoded by WP_016543955.1 or WP_016547374.1.
- N-(5-Phospho-D-ribosyl)anthranilate => 1-(2-Carboxyphenylamino)-1-deoxy-D-ribulose 5-phosphate in the cytosol. Phosphoribosylanthranilate isomerase (irreversible) (EC 5.3.1.24), encoded by WP_016543368.1 or WP_040508132.1.
- 1-(2-Carboxyphenylamino)-1-deoxy-D-ribulose 5-phosphate + H+ => C'-(3-Indolyl)-glycerol 3-phosphate + CO2 + H2O in the cytosol. Indole-3-glycerol-phosphate synthase (EC 4.1.1.48), encoded by WP_016543368.1.
- C'-(3-Indolyl)-glycerol 3-phosphate + L-Serine => Glyceraldehyde 3-phosphate + H2O + L-Tryptophan in the cytosol. Tryptophan synthase (indoleglycerol phosphate) (EC 4.2.1.20), encoded by WP_016544888.1 and WP_016544974.1.
- C'-(3-Indolyl)-glycerol 3-phosphate => Glyceraldehyde 3-phosphate + Indole in the cytosol. Tryptophan synthase (indoleglycerol phosphate) (EC 4.2.1.20), encoded by WP_016544888.1.
- Indole + L-Serine => H2O + L-Tryptophan in the cytosol. Tryptophan synthase (indole) (EC 4.2.1.20), encoded by WP_016544974.1.
- 2-Oxoglutarate + L-Phenylalanine <=> L-Glutamate + Phenylpyruvate in the cytosol. Phenylalanine transaminase (EC 2.6.1.9), encoded by WP_016543337.1 or WP_016543760.1 or WP_016543863.1 or WP_016544250.1 or WP_016544929.1 or WP_016546039.1 or WP_016546148.1 or WP_016546229.1 or WP_016546745.1.
- 2-Oxoglutarate + L-Tyrosine <=> 3-(4-Hydroxyphenyl)pyruvate + L-Glutamate in the cytosol. Tyrosine transaminase (EC 2.6.1.1, 2.6.1.5, 2.6.1.57), encoded by WP_016543337.1 or WP_016543760.1 or WP_016543863.1 or WP_016544250.1 or WP_016544929.1 or WP_016546039.1 or WP_016546148.1 or WP_016546745.1.
- Chorismate => Prephenate in the cytosol. Chorismate mutase (EC 5.4.99.5), encoded by WP_016543572.1 or WP_016546347.1.
- Nicotinamide adenine dinucleotide + Prephenate => 3-(4-Hydroxyphenyl)pyruvate + CO2 + Nicotinamide adenine dinucleotide - reduced in the cytosol. Prephenate dehydrogenase (EC 1.3.1.12), encoded by WP_016544056.1 or WP_040507674.1.
- H+ + Prephenate => CO2 + H2O + Phenylpyruvate in the cytosol. Prephenate dehydratase (EC 4.2.1.91), encoded by WP_016543572.1.
- Coenzyme A + Indolepyruvate + Ferredoxin (oxidized form 4:2) <=> CO2 + H+ + Ferredoxin (reduced form 4:2) + S-2-(indol-3-yl)acetyl-CoA in the cytosol. Indolepyruvate ferredoxin oxidoreductase, no gene assigned.